L-tryptophan biosynthesis in Bradyrhizobium betae

Class: Amino-acid biosynthesis. Proteins placed by automatic annotation (unreviewed entries).

Sub-pathway: L-tryptophan from chorismate
Step 1 of 5: anthranilate synthase (EC 4.1.3.27). Genes: B5V03_03505 (A0A4Q1VPU4)
  chorismate + L-glutamine = anthranilate + pyruvate + L-glutamate + H(+) [RHEA:21732]
Step 2 of 5: anthranilate phosphoribosyltransferase (EC 2.4.2.18). Genes: trpD (B5V03_17420, A0A4Q1V3J0)
  N-(5-phospho-beta-D-ribosyl)anthranilate + diphosphate = 5-phospho-alpha-D-ribose 1-diphosphate + anthranilate [RHEA:11768]
Step 3 of 5: phosphoribosylanthranilate isomerase (EC 5.3.1.24). Genes: trpF (B5V03_11950, A0A4V1P6S5)
  N-(5-phospho-beta-D-ribosyl)anthranilate = 1-(2-carboxyphenylamino)-1-deoxy-D-ribulose 5-phosphate [RHEA:21540]
Step 4 of 5: indole-3-glycerol-phosphate synthase (EC 4.1.1.48). Genes: trpC (B5V03_17415, A0A4Q1V7K8)
  1-(2-carboxyphenylamino)-1-deoxy-D-ribulose 5-phosphate + H(+) = (1S,2R)-1-C-(indol-3-yl)glycerol 3-phosphate + CO2 + H2O [RHEA:23476]
Step 5 of 5: tryptophan synthase (EC 4.2.1.20). Genes: trpA (B5V03_11960, A0A4Q1V9I3), trpB (B5V03_11955, A0A4Q1VC37)
  (1S,2R)-1-C-(indol-3-yl)glycerol 3-phosphate + L-serine = D-glyceraldehyde 3-phosphate + L-tryptophan + H2O [RHEA:10532]
